Pathway: Pentose and glucuronate interconversions - Luteimicrobium xylanilyticum
KEGG pathway lxl00040
Organism: Luteimicrobium xylanilyticum (Prokaryotes > Bacteria > Actinomycetota > Luteimicrobium)
The steps and any description are KEGG's general ones. This genome's genes are matched to them by orthology.
Class: Metabolism > Carbohydrate metabolism

## Glucuronate degradation, glucuronate => pyruvate + glyceraldehyde-3P (module M00061, complete in this genome)
1) D-Glucuronate <=> D-Fructuronate (R01482, EC 5.3.1.12). Catalysed by glucuronate isomerase: uxaC (KDY119_02986), KDY119_03547.
2) D-Fructuronate <=> D-Mannonate. D-Mannonate + NAD+ <=> D-Fructuronate + NADH + H+ (R02454, EC 1.1.1.57). Catalysed by fructuronate reductase: uxuB (KDY119_02984).
3) D-Mannonate <=> 2-Dehydro-3-deoxy-D-gluconate. D-Mannonate <=> 2-Dehydro-3-deoxy-D-gluconate + H2O (R05606, EC 4.2.1.8). Catalysed by mannonate dehydratase: rspA (KDY119_02987).
4) 2-Dehydro-3-deoxy-D-gluconate <=> 2-Dehydro-3-deoxy-6-phospho-D-gluconate. ATP + 2-Dehydro-3-deoxy-D-gluconate <=> ADP + 2-Dehydro-3-deoxy-6-phospho-D-gluconate (R01541, EC 2.7.1.45). Catalysed by 2-dehydro-3-deoxygluconokinase: kdgK (KDY119_01037).
5) 2-Dehydro-3-deoxy-6-phospho-D-gluconate <=> Pyruvate + D-Glyceraldehyde 3-phosphate. 2-Dehydro-3-deoxy-6-phospho-D-gluconate <=> D-Glyceraldehyde 3-phosphate + Pyruvate (R05605, EC 4.1.2.14). Catalysed by 2-dehydro-3-deoxyphosphogluconate aldolase / (4S)-4-hydroxy-2-oxoglutarate aldolase: KDY119_01036.

## Further reactions
  D-Xylulose <=> D-Xylulose 5-phosphate. ATP + D-Xylulose <=> ADP + D-Xylulose 5-phosphate (R01639, EC 2.7.1.17). Catalysed by xylulokinase: KDY119_03258.
  Pectin => Pectate. Pectin + n H2O <=> n Methanol + Pectate (R02362, EC 3.1.1.11). Catalysed by pectinesterase: KDY119_01765.
  D-Glucose 1-phosphate => UDP-glucose. UTP + D-Glucose 1-phosphate <=> Diphosphate + UDP-glucose (R00289, EC 2.7.7.9). Catalysed by UTP--glucose-1-phosphate uridylyltransferase: ugp2 (KDY119_01786).
  D-Galacturonate <=> D-Tagaturonate (R01983, EC 5.3.1.12). Catalysed by glucuronate isomerase: uxaC, KDY119_03547.
  D-Tagaturonate => D-Altronate. D-Altronate + NAD+ <=> D-Tagaturonate + NADH + H+ (R02555, EC 1.1.1.58). Catalysed by tagaturonate reductase: uxaB (KDY119_03548).
  L-Xylulose <=> L-Xylulose 1-phosphate. ATP + L-Xylulose <=> ADP + L-Xylulose 1-phosphate (R01902, EC 2.7.1.5). Catalysed by rhamnulokinase: rhaB (KDY119_00679).
  L-Xylulose <=> L-Lyxose (R01906, EC 5.3.1.-). Catalysed by L-rhamnose isomerase / sugar isomerase: rhaA (KDY119_00677).
  D-Xylose <=> D-Xylulose (R01432, EC 5.3.1.5). Catalysed by xylose isomerase: xylA (KDY119_03257).
  Xylitol => D-Xylose. Xylitol + Oxygen <=> D-Xylose + Hydrogen peroxide (R07152, EC 1.1.3.41). Catalysed by alditol oxidase: xyoA (KDY119_00127).
  5-Dehydro-4-deoxy-D-glucuronate <=> (4S)-4,6-Dihydroxy-2,5-dioxohexanoate (R04383, EC 5.3.1.17). Catalysed by 4-deoxy-L-threo-5-hexosulose-uronate ketol-isomerase: kduI (KDY119_03545).
  2-Dehydro-3-deoxy-D-gluconate <=> (4S)-4,6-Dihydroxy-2,5-dioxohexanoate. 2-Dehydro-3-deoxy-D-gluconate + NAD+ <=> (4S)-4,6-Dihydroxy-2,5-dioxohexanoate + NADH + H+ (R01542, EC 1.1.1.127). Catalysed by 2-dehydro-3-deoxy-D-gluconate 5-dehydrogenase: KDY119_03544.
  D-Ribulose 5-phosphate <=> D-Xylulose 5-phosphate (R01529, EC 5.1.3.1). Catalysed by ribulose-phosphate 3-epimerase: KDY119_01837.
  L-Arabinose <=> L-Ribulose (R01761, EC 5.3.1.4). Catalysed by L-arabinose isomerase: araA (KDY119_02958).
  L-Ribulose 5-phosphate <=> D-Xylulose 5-phosphate (R05850, EC 5.1.3.4). Catalysed by L-ribulose-5-phosphate 4-epimerase: araD (KDY119_02959).
  D-Ribitol 5-phosphate <=> CDP-ribitol. CTP + D-Ribitol 5-phosphate <=> Diphosphate + CDP-ribitol (R02921, EC 2.7.7.40). Catalysed by D-ribitol-5-phosphate cytidylyltransferase: KDY119_02611.

## Modules complete in this genome
  Glucuronate degradation, glucuronate => pyruvate + glyceraldehyde-3P (M00061)
